ADP-L-glycero-beta-D-manno-heptose biosynthesis in Halopseudomonas bauzanensis

Class: Nucleotide-sugar biosynthesis. Proteins placed by automatic annotation (unreviewed entries).

Sub-pathway: ADP-L-glycero-beta-D-manno-heptose from D-glycero-beta-D-manno-heptose 7-phosphate
Step 1 of 4: D-glycero-beta-D-manno-heptose-7-phosphate kinase (EC 2.7.1.167); D-glycero-beta-D-manno-heptose 1-phosphate adenylyltransferase (EC 2.7.7.70). Genes: hldE (SAMN04487855_2748, A0A1I4NWU9)
  D-glycero-beta-D-manno-heptose 7-phosphate + ATP = D-glycero-beta-D-manno-heptose 1,7-bisphosphate + ADP + H(+) [RHEA:27473]
  D-glycero-beta-D-manno-heptose 1-phosphate + ATP + H(+) = ADP-D-glycero-beta-D-manno-heptose + diphosphate [RHEA:27465]
